# Phytohormone action > abscisic acid

Organism: Ananas comosus
Source: MapMan bin assignment (PLAZA 5.0)

Phytohormone action > abscisic acid > biosynthesis (11):
Aco000623 Aco001371 Aco005114 Aco008369 Aco008764 Aco014495 Aco014765 Aco018515 Aco031352 LOC109707485 LOC109715641

Phytohormone action > abscisic acid > perception and signalling (19):
Aco015194, LOC109710912, Aco005513, LOC109716365, LOC109717479, LOC109713936, LOC109717855, Aco031882, LOC109717557, LOC109715895, Aco020178, LOC109723907, LOC109727857, LOC109708207, LOC109722031, Aco021428, Aco029455, Aco025805, LOC109725913

Phytohormone action > abscisic acid > conjugation and degradation (3):
Aco001319 Aco017232 Aco030274

Phytohormone action > abscisic acid > transport (3):
- Aco000438
- Aco014376
- Aco026088

Identifier: 11.1
Parent bin: Phytohormone action
Child terms with annotated genes: Phytohormone action > abscisic acid > biosynthesis (11); Phytohormone action > abscisic acid > perception and signalling (19); Phytohormone action > abscisic acid > conjugation and degradation (3); Phytohormone action > abscisic acid > transport (3)
